A KEGG organism pathway
Organism: Harpia harpyja (harpy eagle) (Eukaryotes > Animals > Birds > Accipitriformes)
Genes are placed on KEGG's reference pathway by orthology. The organism may not use every step.
Only part of this genome's gene assignments is listed here.

## Interactions and regulation (reference wiring, genes placed by orthology)
- NECTIN1/NECTIN3/NECTIN4 binds NECTIN1/NECTIN3/NECTIN4.
- NECTIN1/NECTIN3/NECTIN4 activates PARD3.
- NECTIN1/NECTIN3/NECTIN4 acts indirectly on SRC.
- SRC activates FARP2 by phosphorylation.
- SRC acts indirectly on RAC1/RAC2/RAC3.
- FARP2 activates CDC42.
- CDC42 activates WASL, WAS and IQGAP1.
- CDC42 acts indirectly on RAC1/RAC2/RAC3.
- WASL activates ACTB/ACTG1/128151171 [ACTB_G1].
- ACTB/ACTG1/128151171 [ACTB_G1] binds ACTN4/ACTN1, VCL and CTNNA2/CTNNA3/CTNNA1.
- ACTN4/ACTN1 binds LMO7 and SSX2IP.
- LMO7 binds AFDN.
- AFDN binds NECTIN1/NECTIN3/NECTIN4.
- AFDN activates ACTB/ACTG1/128151171 [ACTB_G1].
- SSX2IP binds AFDN.
- CTNNA2/CTNNA3/CTNNA1 binds ACTN4/ACTN1, VCL and CTNNB1.
- VCL binds SORBS1.
- SORBS1 binds AFDN.
- WAS activates ACTB/ACTG1/128151171 [ACTB_G1].
- IQGAP1 activates ACTB/ACTG1/128151171 [ACTB_G1].
- RAC1/RAC2/RAC3 activates IQGAP1 and the complex of WASF2 group (WASF2, WASF1, WASF3, 128153868 [WASF3]) + BAIAP2.
- The complex of WASF2 group + BAIAP2 activates ACTB/ACTG1/128151171 [ACTB_G1].
- CTNND1 activates RAC1 group (RAC1, CDC42, RAC2, RAC3).
- RAC1 group inhibits IQGAP1.
- PTPRM activates CTNNB1 and CTNND1 by dephosphorylation.
- CDH1 binds CDH1 and CTNNB1.
- CSNK2A1/CSNK2A2/128142146 [CSNK2A] activates CTNNB1 by phosphorylation.
- RHOA activates ACTB/ACTG1/128151171 [ACTB_G1].
- PTPRB activates CTNNB1 by dephosphorylation.
- PTPRF activates CTNNB1 by dephosphorylation.
- PTPN1 activates CTNNB1 by dephosphorylation.
- PTPN6 activates CTNND1 by dephosphorylation.
- PTPRJ activates CTNND1 by dephosphorylation.
- CTNND1 inhibits RHOA.
- TCF7 group (TCF7, TCF7L1, TCF7L2, LEF1) binds CTNNB1.
- IGF1R inhibits CTNNB1 by phosphorylation.
- CTNNB1 activates CTNNB1.
- CDH1 dissociates from CDH1 and CTNNB1.
- IQGAP1 inhibits CTNNB1.
- SRC inhibits CTNNB1 by phosphorylation.
- YES1 inhibits CTNND1 by phosphorylation.
- YES1 activates FYN/FGR and FER/128136117 [FER] by phosphorylation.
- FER/128136117 [FER] inhibits CTNNB1 and CTNND1 by phosphorylation.
- FYN/FGR inhibits CTNNB1 and CTNND1 by phosphorylation.
- CTNNA2/CTNNA3/CTNNA1 dissociates from CTNNB1 and ACTB/ACTG1/128151171 [ACTB_G1].
- CTNNA2/CTNNA3/CTNNA1 binds AFDN.
- ACTB/ACTG1/128151171 [ACTB_G1] binds AFDN.
- CDH5 binds CDH5.
- CDH5 binds CTNNB1.
- CTNNB1 binds CCM2.
- CCM2 binds PDCD10 and SMURF1/SMURF2.
- SMURF1/SMURF2 inhibits RHOA by ubiquitination.
- RHOA activates ROCK1/ROCK2.
- ROCK1/ROCK2 activates MYL2 group (MYL2, MYL7, MYL9, MYL10) by phosphorylation.
- MET inhibits CTNND1 and CTNNB1 by phosphorylation.
- EGFR/ERBB2 inhibits CTNND1 and CTNNB1 by phosphorylation.
- EGFR/ERBB2 acts indirectly on MAPK1.
- MAPK1 acts indirectly on SNAI2/SNAI3.
- FGFR1 acts indirectly on SNAI1.
- TGFBR2/TGFBR1/128143742 [TGFBR2] acts indirectly on SNAI1 and the complex of SMAD4/128145962 [SMAD4] + SMAD3.
- HEG1 binds KRIT1.
- KRIT1 binds CCM2 and RAP1A/RAP1B.
- RAP1A/RAP1B binds RADIL.
- ARHGAP29 inhibits RHOA.
- MAP3K7 activates NLK by phosphorylation.

## Genes
- CTNNB1 (128144939): catenin beta 1 [K02105]
- TCF7 (128155054): transcription factor 7 [K02620]
- CSNK2A1 (128140277): casein kinase II subunit alpha [K03097; EC 2.7.11.1]
- 128142146: casein kinase II subunit alpha [K03097; EC 2.7.11.1]
- CSNK2A2 (128145705): casein kinase II subunit alpha [K03097; EC 2.7.11.1]
- PARD3 (128150080): partitioning defective protein 3 [K04237]
- RAP1A (128154208): Ras-related protein Rap-1A [K04353]
- EGFR (128145437): epidermal growth factor receptor [K04361; EC 2.7.10.1]
- FGFR1 (128150091): fibroblast growth factor receptor 1 [K04362; EC 2.7.10.1]
- MAPK1 (128145456): mitogen-activated protein kinase 1/3 [K04371; EC 2.7.11.24]
- 128143742: TGF-beta receptor type-2 [K04388; EC 2.7.11.30]
- TGFBR2 (128146288): TGF-beta receptor type-2 [K04388; EC 2.7.11.30]
- RAC1 (128134881): Ras-related C3 botulinum toxin substrate 1 [K04392]
- CDC42 (128143769): cell division control protein 42 [K04393]
- MAP3K7 (128139308): mitogen-activated protein kinase kinase kinase 7 [K04427; EC 2.7.11.25]
- NLK (128149066): nemo like kinase [K04468; EC 2.7.11.24]
- TCF7L1 (128149931): transcription factor 7-like 1 [K04490]
- TCF7L2 (128146735): transcription factor 7-like 2 [K04491]
- LEF1 (128135773): lymphoid enhancer-binding factor 1 [K04492]
- CREBBP (128135004): E1A/CREB-binding protein [K04498; EC 2.3.1.48]
- EP300 (128142703): E1A/CREB-binding protein [K04498; EC 2.3.1.48]
- SMAD4 (128136504): mothers against decapentaplegic homolog 4 [K04501]
- 128145962: mothers against decapentaplegic homolog 4 [K04501]
- RHOA (128136332): Ras homolog gene family, member A [K04513]
- ROCK1 (128142508): Rho-associated protein kinase 1 [K04514; EC 2.7.11.39]
- INSR (128148568): insulin receptor [K04527; EC 2.7.10.1]
- TGFBR1 (128146798): TGF-beta receptor type-1 [K04674; EC 2.7.11.30]
- SMURF1 (128134651): E3 ubiquitin ligase SMURF1/2 [K04678; EC 2.3.2.26]
- SMURF2 (128151468): E3 ubiquitin ligase SMURF1/2 [K04678; EC 2.3.2.26]
- ERBB2 (128140931): receptor tyrosine-protein kinase erbB-2 [K05083; EC 2.7.10.1]
- IGF1R (128151507): insulin-like growth factor 1 receptor [K05087; EC 2.7.10.1]
- MET (128143159): proto-oncogene tyrosine-protein kinase Met [K05099; EC 2.7.10.1]
- BAIAP2 (128150769): BAI1-associated protein 2 [K05627]
- CDH1 (128145790): cadherin 1, type 1, E-cadherin [K05689]
- CTNND1 (128152491): catenin (cadherin-associated protein), delta 1 [K05690]
- CTNNA2 (128138975): catenin alpha [K05691]
- CTNNA3 (128147088): catenin alpha [K05691]
- CTNNA1 (128154928): catenin alpha [K05691]
- ACTB (128134735): actin beta/gamma 1 [K05692]
- ACTG1 (128150980): actin beta/gamma 1 [K05692]
- 128151171: actin beta/gamma 1 [K05692]
- PTPRM (128141868): receptor-type tyrosine-protein phosphatase mu [K05693; EC 3.1.3.48]
- PTPRB (128135590): receptor-type tyrosine-protein phosphatase beta [K05694; EC 3.1.3.48]
- PTPRF (128147787): receptor-type tyrosine-protein phosphatase F [K05695; EC 3.1.3.48]
- PTPN1 (128142105): tyrosine-protein phosphatase non-receptor type 1 [K05696; EC 3.1.3.48]
- PTPN6 (128145212): tyrosine-protein phosphatase non-receptor type 6 [K05697; EC 3.1.3.48]
- PTPRJ (128152608): receptor-type tyrosine-protein phosphatase eta [K05698; EC 3.1.3.48]
- ACTN4 (128138096): actinin alpha 1/4 [K05699]
- ACTN1 (128139659): actinin alpha 1/4 [K05699]
- VCL (128146969): vinculin [K05700]
- AFDN (128149920): afadin [K05702]
- FYN (128139210): tyrosine-protein kinase Fyn [K05703; EC 2.7.10.2]
- FGR (128152921): tyrosine-protein kinase Fyn [K05703; EC 2.7.10.2]
- SRC (128142793): tyrosine-protein kinase Src [K05704; EC 2.7.10.2]
- YES1 (128142033): tyrosine-protein kinase Yes [K05705; EC 2.7.10.2]
- SNAI2 (128142449): snail 2 [K05706]
- SNAI3 (128145795): snail 2 [K05706]
- SNAI1 (128142161): snail 1 [K05707]
- WAS (128137989): Wiskott-Aldrich syndrome protein [K05747]
- WASF2 (128152390): WAS protein family, member 2 [K05748]
- WASF1 (128139191): WAS protein family, member 1 [K05753]
- NECTIN1 (128141590): poliovirus receptor-related protein 1 [K06081]
- FARP2 (128148744): FERM, RhoGEF and pleckstrin domain protein 2 [K06082]
- WASF3 (128153455): WAS protein family, member 3 [K06083]
- 128153868: WAS protein family, member 3 [K06083]
- LMO7 (128141330): F-box protein 20 [K06084]
- SSX2IP (128148262): synovial sarcoma, X breakpoint 2 interacting protein [K06085]
- SORBS1 (128146714): sorbin and SH3 domain containing protein 1 [K06086]
- CDH5 (128146160): cadherin 5, type 2, VE-cadherin [K06533]
- NECTIN3 (128144977): poliovirus receptor-related protein 3 [K06592]
- NECTIN4 (128145566): poliovirus receptor-related 4 [K06593]
- RAP1B (128135375): Ras-related protein Rap-1B [K07836]
- RAC2 (128143203): Ras-related C3 botulinum toxin substrate 2 [K07860]
- RAC3 (128151066): Ras-related C3 botulinum toxin substrate 3 [K07861]
- 128136117: tyrosine-protein kinase Fer [K08889; EC 2.7.10.2]
- FER (128137854): tyrosine-protein kinase Fer [K08889; EC 2.7.10.2]
- MYL2 (128145930): myosin regulatory light chain 2 [K10351]
- MYL7 (128149908): myosin regulatory light chain 7 [K12754]
- MYL9 (128143683): myosin regulatory light chain 9 [K12755]
- MYL10 (128149062): myosin regulatory light chain 10 [K12756]
- IQGAP1 (128150799): Ras GTPase-activating-like protein IQGAP1 [K16848]
- ROCK2 (128151794): Rho-associated protein kinase 2 [K17388; EC 2.7.11.39]
- KRIT1 (128148497): Krev interaction trapped protein 1 [K17705]
- PDCD10 (128149048): programmed cell death protein 10 [K18269]
- ARHGAP29 (128148388): Rho GTPase-activating protein 29 [K20644]
- SMAD3 (128151544): mothers against decapentaplegic homolog 3 [K23605]
- WASL (128142873): neural Wiskott-Aldrich syndrome protein [K23612]
- HEG1 (128143902): protein HEG [K24472]
- CCM2 (128151525): cerebral cavernous malformations 2 [K26416]
- RADIL (128134714): Ras-associating and dilute domain-containing protein [K26418]

The pathway described above: Adherens junction - Harpia harpyja (harpy eagle)
KEGG pathway hhar04520
Class: Cellular Processes > Cellular community - eukaryotes

Cell-cell adherens junctions (AJs), the most common type of intercellular adhesions, are important for maintaining tissue architecture and cell polarity and can limit cell movement and proliferation. At AJs, E-cadherin serves as an essential cell adhesion molecules (CAMs). The cytoplasmic tail binds beta-catenin, which in turn binds alpha-catenin. Alpha-catenin is associated with F-actin bundles directly and indirectly. The integrity of the cadherin-catenin complex is negatively regulated by phosphorylation of beta-catenin by receptor tyrosine kinases (RTKs) and cytoplasmic tyrosine kinases (Fer, Fyn, Yes, and Src), which leads to dissociation of the cadherin-catenin complex. Integrity of this complex is positively regulated by beta -catenin phosphorylation by casein kinase II, and dephosphorylation by protein tyrosine phosphatases. Changes in the phosphorylation state of beta-catenin affect cell-cell adhesion, cell migration and the level of signaling beta-catenin. Wnt signaling acts as a positive regulator of beta-catenin by inhibiting beta-catenin degradation, which stabilizes beta-catenin, and causes its accumulation. Cadherin may acts as a negative regulator of signaling beta-catenin as it binds beta-catenin at the cell surface and thereby sequesters it from the nucleus. Nectins also function as CAMs at AJs, but are more highly concentrated at AJs than E-cadherin. Nectins transduce signals through Cdc42 and Rac, which reorganize the actin cytoskeleton, regulate the formation of AJs, and strengthen cell-cell adhesion.
